Herbaspirillum seropedicae SmR1

Carbohydrate-active enzymes of this genome, by CAZy family (locus or protein name [GenBank protein]).
Taxonomy ID: 757424
Lineage: cellular organisms; Bacteria; Pseudomonadati; Pseudomonadota; Betaproteobacteria; Burkholderiales; Oxalobacteraceae; Herbaspirillum; Herbaspirillum seropedicae
Glycoside Hydrolases (GH) in 30 proteins; GlycosylTransferases (GT) in 41 proteins; Carbohydrate Esterases (CE) in 4 proteins; Carbohydrate-Binding Modules (CBM) in 6 proteins

GH3
  Hsero_1941 [ADJ63449.1]
  Hsero_4783 [ADJ66244.1]
GH13
  Hsero_2326 [ADJ63825.1]
  Hsero_2499 [ADJ63998.1]
GH15
  Hsero_0195 [ADJ61721.1]
GH23
  Hsero_4285 [ADJ65754.1]
  Hsero_1834 [ADJ63344.1]
  Hsero_2369 [ADJ63868.1]
  Hsero_3582 [ADJ65061.1]
GH23+CBM50
  Hsero_3419 [ADJ64899.1]
GH31
  Hsero_4108 [ADJ65578.1]
GH42
  Hsero_0273 (LacA) [ADJ61799.1]
GH73
  Hsero_2041 (FlgJ) [ADJ63541.1]
GH77
  Hsero_2500 [ADJ63999.1]
GH102
  Hsero_3888 [ADJ65361.1]
GH103
  Hsero_0987 (MltB) [ADJ62504.1]
GH104
  Hsero_0902 [ADJ62419.1]
GH166+CE21
  Hsero_4248 [ADJ65717.1]
GH186
  Hsero_3449 (MdoG) [ADJ64929.1]
  Hsero_4784 (MdoG) [ADJ66245.1]
  Hsero_3933 (MdoG) [ADJ65405.1]
GHnc
  Hsero_0815 [ADJ62334.1]
  Hsero_2602 [ADJ64098.1]
  Hsero_4667 [ADJ66133.1]
GHnc+GH13
  Hsero_2325 [ADJ63824.1]
GT2
  Hsero_1999 [ADJ63500.1]
  Hsero_2011 [ADJ63512.1]
  Hsero_2087 (PmrF) [ADJ63587.1]
  Hsero_3448 [ADJ64928.1]
  Hsero_2006 [ADJ63507.1]
  Hsero_3707 [ADJ65185.1]
GT4
  Hsero_1249 [ADJ62765.1]
  Hsero_1995 [ADJ63496.1]
  Hsero_2748 [ADJ64244.1]
  Hsero_2750 [ADJ64246.1]
  Hsero_2751 [ADJ64247.1]
  Hsero_4216 [ADJ65685.1]
  Hsero_4217 [ADJ65686.1]
  Hsero_4243 [ADJ65712.1]
  Hsero_4422 (WcaA) [ADJ65889.1]
  Hsero_4424 [ADJ65891.1]
GT5
  Hsero_2504 (GlgA) [ADJ64003.1]
GT8
  Hsero_3568 [ADJ65047.1]
  Hsero_3569 [ADJ65048.1]
GT9
  Hsero_0473 (RfaC) [ADJ61998.1]
GT14
  Hsero_2002 [ADJ63503.1]
GT19
  Hsero_2191 (LpxB) [ADJ63690.1]
GT20
  Hsero_0196 (OtsA) [ADJ61722.1]
GT26
  Hsero_2000 (EpsP) [ADJ63501.1]
GT28
  Hsero_0336 (MurG) [ADJ61862.1]
GT30
  Hsero_0475 [ADJ62000.1]
GT41
  Hsero_2522 (SpY) [ADJ64021.1]
GT51
  Hsero_0402 [ADJ61927.1]
  Hsero_1389 (MrcA) [ADJ62905.1]
  Hsero_2938 [ADJ64426.1]
  Hsero_4179 (MrcA) [ADJ65649.1]
GT83
  Hsero_2090 [ADJ63590.1]
GT104
  Hsero_3062 [ADJ64550.1]
GT119
  Hsero_4666 (FtsW) [ADJ66132.1]
  Hsero_0335 (FtsW) [ADJ61861.1]
GT121
  Hsero_3570 [ADJ65049.1]
  Hsero_3565 (RfaL) [ADJ65044.1]
  Hsero_2764 [ADJ64259.1]
GTnc
  Hsero_2746 [ADJ64242.1]
  Hsero_2753 [ADJ64249.1]
  Hsero_4419 [ADJ65886.1]
CE4
  Hsero_4258 [ADJ65727.1]
CE9
  Hsero_4555 (NagA) [ADJ66021.1]
CE11
  Hsero_0343 [ADJ61869.1]
CBM48+GH13
  Hsero_2501 [ADJ64000.1]
  Hsero_2502 [ADJ64001.1]
  Hsero_2503 [ADJ64002.1]
  Hsero_2327 [ADJ63826.1]
CBM50
  Hsero_2960 [ADJ64448.1]